# Lysosome - Flagellimonas maritima
KEGG pathway spon04142
Organism: Flagellimonas maritima (Prokaryotes > Bacteria > Bacteroidota > Flagellimonas)
Projected from a reference pathway through KEGG orthologs, so not all of it need apply to this organism.
Class: Cellular Processes > Transport and catabolism

Genes
  HME9304_02784: Sulfatase-modifying factor [K13444; EC 1.8.3.7]
  srfJ (HME9304_00524): Glucosylceramidase [K01201; EC 3.2.1.45]
  HME9304_00653: Beta-glucuronidase [K01195; EC 3.2.1.31]
  HME9304_00389: Beta-N-acetylhexosaminidase [K12373; EC 3.2.1.52]
  HME9304_00667: Iduronate-2-sulfatase [K01136; EC 3.1.6.13]
  HME9304_00652: Arylsulfatase [K01565; EC 3.10.1.1]
  HME9304_00655: Steryl-sulfatase [K01565; EC 3.10.1.1]
